Pathway: Cysteine and methionine metabolism - Methanosarcina vacuolata
KEGG pathway mvc00270
Organism: Methanosarcina vacuolata (Prokaryotes > Archaea > Methanobacteriota > Methanosarcina)
Projected from a reference pathway through KEGG orthologs, so not all of it need apply to this organism.
Class: Metabolism > Amino acid metabolism

Cysteine and methionine are sulfur-containing amino acids. Cysteine is synthesized from serine through different pathways in different organism groups. In bacteria and plants, cysteine is converted from serine (via acetylserine) by transfer of hydrogen sulfide. In animals, methionine-derived homocysteine is used as sulfur source and its condensation product with serine (cystathionine) is converted to cysteine. Cysteine is metabolized to pyruvate in multiple routes. Methionine is an essential amino acid, which animals cannot synthesize. In bacteria and plants, methionine is synthesized from aspartate. S-Adenosylmethionine (SAM), synthesized from methionine and ATP, is a methyl group donor in many important transfer reactions including DNA methylation for regulation of gene expression. SAM may also be used to regenerate methionine in the methionine salvage pathway.

## Cysteine biosynthesis, serine => cysteine (module M00021, complete in this genome)
(1) L-Serine <=> O-Acetyl-L-serine. L-Serine + Acetyl-CoA <=> O-Acetyl-L-serine + CoA (R00586, EC 2.3.1.30). Catalysed by serine O-acetyltransferase: MSVAZ_0164, MSVAZ_0846, MSVAZ_1069, MSVAZ_1399.
(2) O-Acetyl-L-serine + Hydrogen sulfide => L-Cysteine. O-Acetyl-L-serine + Hydrogen sulfide <=> L-Cysteine + Acetate (R00897, EC 2.5.1.47). Catalysed by cysteine synthase: MSVAZ_1068, MSVAZ_1398.

## Methionine biosynthesis, aspartate => homoserine => methionine (module M00017, partly present)
(1) L-Aspartate => 4-Phospho-L-aspartate. ATP + L-Aspartate <=> ADP + 4-Phospho-L-aspartate (R00480, EC 2.7.2.4). Catalysed by aspartate kinase: MSVAZ_3379.
(2) 4-Phospho-L-aspartate => L-Aspartate 4-semialdehyde. L-Aspartate 4-semialdehyde + Orthophosphate + NADP+ <=> 4-Phospho-L-aspartate + NADPH + H+ (R02291, EC 1.2.1.11). Catalysed by aspartate-semialdehyde dehydrogenase: MSVAZ_0303.
(3) L-Aspartate 4-semialdehyde <=> L-Homoserine. L-Homoserine + NAD+ <=> L-Aspartate 4-semialdehyde + NADH + H+ (R01773, EC 1.1.1.3). Catalysed by homoserine dehydrogenase: MSVAZ_2466. Alternatively: L-Homoserine + NADP+ <=> L-Aspartate 4-semialdehyde + NADPH + H+ (R01775, EC 1.1.1.3). Catalysed by homoserine dehydrogenase: MSVAZ_2466.
(4) L-Homoserine <=> O-Succinyl-L-homoserine. Succinyl-CoA + L-Homoserine <=> CoA + O-Succinyl-L-homoserine (R01777, EC 2.3.1.46). Catalysed by homoserine O-acetyltransferase/O-succinyltransferase: MSVAZ_1391.
(5) O-Succinyl-L-homoserine => L-Cystathionine. Reaction R03260. No gene is listed for this step.
(6) From the product of step 3: L-Homoserine => O-Phospho-L-homoserine. Reaction R01771. No gene is listed for this step.
(7) O-Phospho-L-homoserine => L-Cystathionine. Reaction R13363. No gene is listed for this step.
(8) L-Cystathionine => L-Homocysteine. Reaction R01286. No gene is listed for this step.
(9) L-Homocysteine => L-Methionine. 5-Methyltetrahydropteroyltri-L-glutamate + L-Homocysteine <=> Tetrahydropteroyltri-L-glutamate + L-Methionine (R04405, EC 2.1.1.14). Catalysed by 5-methyltetrahydropteroyltriglutamate--homocysteine methyltransferase: MSVAZ_3455, MSVAZ_3456.

## Further reactions
  L-Methionine => S-Adenosyl-L-methionine. Orthophosphate + Diphosphate + S-Adenosyl-L-methionine <=> ATP + L-Methionine + H2O (R00177, EC 2.5.1.6). Catalysed by S-adenosylmethionine synthetase: MSVAZ_0766, MSVAZ_3333.
  S-Methyl-5-thio-D-ribose 1-phosphate <=> S-Methyl-5-thio-D-ribulose 1-phosphate (R04420, EC 5.3.1.23). Catalysed by methylthioribose-1-phosphate isomerase: MSVAZ_3473.
  S-Adenosyl-L-methionine <=> S-Adenosyl-L-homocysteine (R10404, EC 2.1.1.-). Catalysed by putative AdoMet-dependent methyltransferase: MSVAZ_2542.
  L-Methionine => Methanethiol. L-Methionine + H2O <=> Methanethiol + Ammonia + 2-Oxobutanoate (R00654, EC 4.4.1.11). Catalysed by methionine-gamma-lyase: MSVAZ_1386.
  Methanethiol => L-Methionine. O-Acetyl-L-homoserine + Methanethiol <=> L-Methionine + Acetate (R00651, EC 2.5.1.49). Catalysed by O-acetylhomoserine (thiol)-lyase: MSVAZ_1392, MSVAZ_1420.
  5'-Methylthioadenosine => 5'-S-Methyl-5'-thioinosine. 5'-Methylthioadenosine + H2O <=> 5'-S-Methyl-5'-thioinosine + Ammonia (R09660, EC 3.5.4.31). Catalysed by 5-methylthioadenosine/S-adenosylhomocysteine deaminase: MSVAZ_1593.
  5'-S-Methyl-5'-thioinosine => S-Methyl-5-thio-D-ribose 1-phosphate. 5'-S-Methyl-5'-thioinosine + Orthophosphate <=> Hypoxanthine + S-Methyl-5-thio-D-ribose 1-phosphate (R09668, EC 2.4.2.44). Catalysed by 5'-methylthioinosine phosphorylase: MSVAZ_2065.
  L-Aspartate 4-semialdehyde => L-Homocysteine. Hydrogen sulfide + L-Aspartate 4-semialdehyde + 2 Reduced ferredoxin + 2 H+ <=> L-Homocysteine + H2O + 2 Oxidized ferredoxin (R12505, EC 2.8.1.16). Catalysed by L-aspartate semialdehyde sulfurtransferase: MSVAZ_1104; L-aspartate semialdehyde sulfurtransferase ferredoxin: MSVAZ_1105.
  L-Homocysteine => S-Inosyl-L-homocysteine. S-Inosyl-L-homocysteine + H2O <=> Inosine + L-Homocysteine (R12588, EC 3.13.1.9). Catalysed by S-inosyl-L-homocysteine hydrolase: MSVAZ_1592.
  S-Inosyl-L-homocysteine => S-Adenosyl-L-homocysteine. S-Adenosyl-L-homocysteine + H2O <=> S-Inosyl-L-homocysteine + Ammonia (R00193, EC 3.5.4.28). Catalysed by 5-methylthioadenosine/S-adenosylhomocysteine deaminase: MSVAZ_1593.
  L-Homoserine => O-Acetyl-L-homoserine. Acetyl-CoA + L-Homoserine <=> CoA + O-Acetyl-L-homoserine (R01776, EC 2.3.1.31). Catalysed by homoserine O-acetyltransferase/O-succinyltransferase: MSVAZ_1391.
  O-Acetyl-L-homoserine => L-Homocysteine. O-Acetyl-L-homoserine + Hydrogen sulfide <=> L-Homocysteine + Acetate (R01287, EC 2.5.1.49). Catalysed by O-acetylhomoserine (thiol)-lyase: MSVAZ_1392, MSVAZ_1420.
  O-Acetyl-L-homoserine => L-Homocysteine. O-Acetyl-L-homoserine + Thiosulfate + Thioredoxin + H+ <=> L-Homocysteine + Sulfite + Thioredoxin disulfide + Acetate (R02026). Catalysed by O-acetylhomoserine (thiol)-lyase: MSVAZ_1392, MSVAZ_1420.
  2-Oxobutanoate <=> (S)-2-Aminobutanoate. (S)-2-Aminobutanoate + 2-Oxoglutarate <=> 2-Oxobutanoate + L-Glutamate (R10991, EC 2.6.1.42). Catalysed by branched-chain amino acid aminotransferase: MSVAZ_1373, MSVAZ_2878.
  3-Sulfino-L-alanine => 3-Sulfinylpyruvate. 3-Sulfino-L-alanine + 2-Oxoglutarate <=> 3-Sulfinylpyruvate + L-Glutamate (R02619, EC 2.6.1.1). Catalysed by aspartate aminotransferase: MSVAZ_1102, MSVAZ_1861.
  L-Cysteine <=> Mercaptopyruvate. L-Cysteine + 2-Oxoglutarate <=> Mercaptopyruvate + Glutamate (R00896, EC 2.6.1.1). Catalysed by aspartate aminotransferase: MSVAZ_1102, MSVAZ_1861.
  L-Cysteate <=> 3-Sulfopyruvate. L-Cysteate + 2-Oxoglutarate <=> 3-Sulfopyruvate + L-Glutamate (R02433, EC 2.6.1.1). Catalysed by aspartate aminotransferase: MSVAZ_1102, MSVAZ_1861.
  O-Phospho-L-serine <=> 3-Phosphonooxypyruvate. O-Phospho-L-serine + 2-Oxoglutarate <=> 3-Phosphonooxypyruvate + L-Glutamate (R04173, EC 2.6.1.52). Catalysed by phosphoserine aminotransferase: MSVAZ_3313.
  3-Phosphonooxypyruvate <=> 3-Phospho-D-glycerate. 3-Phospho-D-glycerate + NAD+ <=> 3-Phosphonooxypyruvate + NADH + H+ (R01513, EC 1.1.1.95). Catalysed by D-3-phosphoglycerate dehydrogenase / 2-oxoglutarate reductase: MSVAZ_0539.
  O-Phospho-L-serine => L-Cysteine. O-Phospho-L-serine + Hydrogen sulfide <=> L-Cysteine + Orthophosphate (R07274, EC 2.5.1.47). Catalysed by cysteine synthase: MSVAZ_1068, MSVAZ_1398.
  (2R)-3-Sulfolactate <=> 3-Sulfopyruvate. (2R)-3-Sulfolactate + NAD+ <=> 3-Sulfopyruvate + NADH + H+ (R07136, EC 1.1.1.37). Catalysed by malate dehydrogenase: MSVAZ_0435.

## Compounds on the reference map, across all species
S-Adenosyl-L-methionine; S-Adenosyl-L-homocysteine; Pyruvate; L-Alanine; L-Aspartate; Glutathione; Sulfate; L-Serine; L-Methionine; Sulfite; L-Cysteine; 2-Oxobutanoate; L-Homocysteine; 5'-Methylthioadenosine; 3-Phospho-D-glycerate; L-Homoserine; Hydrogen sulfide; Methanethiol; L-Aspartate 4-semialdehyde; L-Cystine; L-Cysteate; 3-Sulfino-L-alanine; D-Cysteine; Mercaptopyruvate; O-Acetyl-L-serine; O-Phospho-L-serine; O-Acetyl-L-homoserine; O-Phospho-L-homoserine; O-Succinyl-L-homoserine; S-Adenosylmethioninamine; 4-Methylthio-2-oxobutanoic acid; 1-Aminocyclopropane-1-carboxylate; L-Homocystine; Thiocysteine; Dehydroalanine; L-Cystathionine; (S)-2-Aminobutanoate; L-Methionine S-oxide; 4-Phospho-L-aspartate; 5-Methylthio-D-ribose; N-Formylmethionine; 3-Phosphonooxypyruvate; S-Inosyl-L-homocysteine; S-Ribosyl-L-homocysteine; S-Methyl-5-thio-D-ribose 1-phosphate; S-Methyl-5-thio-D-ribulose 1-phosphate; Nicotianamine; Aminoacyl-L-methionine; S-Glutathionyl-L-cysteine; 3-Sulfinylpyruvate; 3-Sulfopyruvate; 3-Mercaptolactate; S-Sulfo-L-cysteine; Ethylene; 3-(Methylthio)propanoate; Sulfur dioxide; 1-Deoxy-D-xylulose 5-phosphate; HSO3-; (S)-3-Sulfolactate; (2R)-3-Sulfolactate; 1,2-Dihydroxy-5-(methylthio)pent-1-en-3-one; 2,3-Diketo-5-methylthiopentyl-1-phosphate; 2-Hydroxy-3-keto-5-methylthiopentenyl-1-phosphate; N-Acyl-L-homoserine lactone; 5'-S-Methyl-5'-thioinosine; gamma-L-Glutamyl-L-2-aminobutyrate; Ophthalmate; S-Methyl-1-thio-D-xylulose 5-phosphate

## Modules complete in this genome
  Cysteine biosynthesis, serine => cysteine (M00021)

## Related pathways
  Glycolysis / Gluconeogenesis; Alanine, aspartate and glutamate metabolism; Glycine, serine and threonine metabolism; Valine, leucine and isoleucine biosynthesis; Taurine and hypotaurine metabolism; Glutathione metabolism; Pyruvate metabolism; Propanoate metabolism; Pantothenate and CoA biosynthesis; Terpenoid backbone biosynthesis; Sulfur metabolism
